A KEGG organism pathway
Organism: Caldicellulosiruptor acetigenus 6A (Prokaryotes > Bacteria > other Bacillota > Caldicellulosiruptor)
Projected from a reference pathway through KEGG orthologs, so not all of it need apply to this organism.

## Reactions
- 1-Acyl-sn-glycerol 3-phosphate => Phosphatidate. Phosphatidate + CoA <=> 1-Acyl-sn-glycerol 3-phosphate + Acyl-CoA (R02241, EC 2.3.1.51). Catalysed by 1-acyl-sn-glycerol-3-phosphate acyltransferase: Calla_0714.
- Acyl phosphate + sn-Glycerol 3-phosphate => 1-Acyl-sn-glycerol 3-phosphate. Acyl phosphate + sn-Glycerol 3-phosphate <=> 1-Acyl-sn-glycerol 3-phosphate + Orthophosphate (R12241, EC 2.3.1.275). Catalysed by acyl phosphate:glycerol-3-phosphate acyltransferase: Calla_0394, Calla_2184.
- 1,2-Diacyl-sn-glycerol => Phosphatidate. ATP + 1,2-Diacyl-sn-glycerol <=> ADP + Phosphatidate (R02240, EC 2.7.1.107). Catalysed by diacylglycerol kinase (ATP): Calla_0663.
- 1,2-Diacyl-sn-glycerol => 3-D-Glucosyl-1,2-diacylglycerol. UDP-glucose + 1,2-Diacyl-sn-glycerol <=> UDP + 3-D-Glucosyl-1,2-diacylglycerol (R02689, EC 2.4.1.315). Catalysed by processive 1,2-diacylglycerol beta-glucosyltransferase: Calla_1454.
- 3-D-Glucosyl-1,2-diacylglycerol => Diglucosyldiacylglycerol. 3-D-Glucosyl-1,2-diacylglycerol + UDP-glucose <=> Diglucosyldiacylglycerol + UDP (R04377, EC 2.4.1.315). Catalysed by processive 1,2-diacylglycerol beta-glucosyltransferase: Calla_1454.
- Digalactosyl-diacylglycerol => 1,2-Diacyl-3-beta-D-galactosyl-sn-glycerol. Digalactosyl-diacylglycerol + H2O <=> 1,2-Diacyl-3-beta-D-galactosyl-sn-glycerol + D-Galactose (R04470, EC 3.2.1.22). Catalysed by alpha-galactosidase: Calla_0522; alpha-galactosidase: Calla_1244.
- D-Glycerate => 2-Phospho-D-glycerate. D-Glycerate + ATP <=> 2-Phospho-D-glycerate + ADP (R08572, EC 2.7.1.165). Catalysed by glycerate 2-kinase: Calla_1862.
- Acyl-[acyl-carrier protein] => Acyl phosphate. Acyl-[acyl-carrier protein] + Orthophosphate <=> Acyl phosphate + Acyl-carrier protein (R12240, EC 2.3.1.274). Catalysed by phosphate acyltransferase: Calla_0565.

This pathway is Glycerolipid metabolism - Caldicellulosiruptor acetigenus 6A.
KEGG pathway clc00561
Class: Metabolism > Lipid metabolism
